Pentose phosphate pathway - Mycoplasma wenyonii
KEGG pathway mwe00030
Organism: Mycoplasma wenyonii (Prokaryotes > Bacteria > Mycoplasmatota > Mycoplasma)
The steps and any description are KEGG's general ones. This genome's genes are matched to them by orthology.
Class: Metabolism > Carbohydrate metabolism

[Formaldehyde assimilation, ribulose monophosphate pathway (module M00345, partly present)]
Step 1: D-Ribulose 5-phosphate + Formaldehyde <=> D-arabino-Hex-3-ulose 6-phosphate. Reaction R05338. No gene is listed for this step.
Step 2: D-arabino-Hex-3-ulose 6-phosphate <=> D-Fructose 6-phosphate. Reaction R05339. No gene is listed for this step.
Step 3: D-Fructose 6-phosphate => D-Fructose 1,6-bisphosphate. ATP + D-Fructose 6-phosphate <=> ADP + D-Fructose 1,6-bisphosphate (R00756, EC 2.7.1.11). Catalysed by 6-phosphofructokinase 1: WEN_01205.
Step 4: D-Fructose 1,6-bisphosphate <=> D-Glyceraldehyde 3-phosphate. D-Fructose 1,6-bisphosphate <=> Glycerone phosphate + D-Glyceraldehyde 3-phosphate (R01068, EC 4.1.2.13). Catalysed by fructose-bisphosphate aldolase, class II: WEN_02110.

[Further reactions]
  D-Fructose 6-phosphate <=> alpha-D-Glucose 6-phosphate. alpha-D-Glucose 6-phosphate <=> D-Fructose 6-phosphate (R13199, EC 5.3.1.9). Catalysed by glucose-6-phosphate isomerase: WEN_00060.
  alpha-D-Glucose 6-phosphate <=> beta-D-Glucose 6-phosphate (R02739, EC 5.3.1.9). Catalysed by glucose-6-phosphate isomerase: WEN_00060.
  D-Ribose 5-phosphate <=> 5-Phospho-alpha-D-ribose 1-diphosphate. ATP + D-Ribose 5-phosphate <=> AMP + 5-Phospho-alpha-D-ribose 1-diphosphate (R01049, EC 2.7.6.1). Catalysed by ribose-phosphate pyrophosphokinase: WEN_00070.
  D-Glyceraldehyde 3-phosphate => 3-Phospho-D-glycerate. D-Glyceraldehyde 3-phosphate + NADP+ + H2O <=> 3-Phospho-D-glycerate + NADPH + H+ (R01058, EC 1.2.1.9). Catalysed by glyceraldehyde-3-phosphate dehydrogenase (NADP+): WEN_00115.
  alpha-D-Glucose 6-phosphate <=> beta-D-Fructose 6-phosphate (R02740, EC 5.3.1.9). Catalysed by glucose-6-phosphate isomerase: WEN_00060.

[Modules complete in this genome]
  PRPP biosynthesis, ribose-5P => PRPP (M00005)
